Thiamine diphosphate biosynthesis in Waltera intestinalis

Class: Cofactor biosynthesis. Proteins placed by automatic annotation (unreviewed entries).

Member: tRNA uracil 4-sulfurtransferase (EC 2.8.1.4). Genes: thiI (FYJ59_03740, A0A6L5YHC1)
  [ThiI sulfur-carrier protein]-S-sulfanyl-L-cysteine + a uridine in tRNA + 2 reduced [2Fe-2S]-[ferredoxin] + ATP + H(+) = [ThiI sulfur-carrier protein]-L-cysteine + a 4-thiouridine in tRNA + 2 oxidized [2Fe-2S]-[ferredoxin] + AMP + diphosphate [RHEA:24176]
  [ThiS sulfur-carrier protein]-C-terminal Gly-Gly-AMP + S-sulfanyl-L-cysteinyl-[cysteine desulfurase] + AH2 = [ThiS sulfur-carrier protein]-C-terminal-Gly-aminoethanethioate + L-cysteinyl-[cysteine desulfurase] + A + AMP + 2 H(+) [RHEA:43340]
